Bacterial secretion system - Kutzneria buriramensis
KEGG pathway kbr03070
Organism: Kutzneria buriramensis (Prokaryotes > Bacteria > Actinomycetota > Kutzneria)
Projected from a reference pathway through KEGG orthologs, so not all of it need apply to this organism.
Only part of this genome's gene assignments is listed here.
Class: Environmental Information Processing > Membrane transport

Gram-negative bacteria secrete a wide range of proteins whose functions include biogenesis of organelles, such as pilli and flagella, nutrient acquisition, virulence, and efflux of drugs and other toxins. Six distinct secretion systems have been shown to mediate protein export through the inner and outer membranes of Gram-negative bacteria. These pathways are highly conserved throughout the Gram-negative bacterial species. In Gram-positive bacteria, secreted proteins are commonly translocated across the single membrane by the Sec pathway or the two-arginine (Tat) pathway.

Genes:
- secA2 (Q4V65_17840): preprotein translocase subunit SecA [K03070; EC 7.4.2.8]
- secA (Q4V65_30775): preprotein translocase subunit SecA [K03070; EC 7.4.2.8]
- secE (Q4V65_28975): preprotein translocase subunit SecE [K03073]
- secF (Q4V65_10185): preprotein translocase subunit SecF [K03074]
- secG (Q4V65_09415): preprotein translocase subunit SecG [K03075]
- secY (Q4V65_29225): preprotein translocase subunit SecY [K03076]
- ffh (Q4V65_33310): signal recognition particle subunit SRP54 [K03106; EC 3.6.5.4]
- ftsY (Q4V65_33275): fused signal recognition particle receptor [K03110]
- tatA (Q4V65_17900): sec-independent protein translocase protein TatA [K03116]
- tatA (Q4V65_36300): sec-independent protein translocase protein TatA [K03116]
- tatC (Q4V65_44200): sec-independent protein translocase protein TatC [K03118]
- yajC (Q4V65_10195): preprotein translocase subunit YajC [K03210]
- yidC (Q4V65_25850): YidC/Oxa1 family membrane protein insertase [K03217]
- yidC (Q4V65_51870): YidC/Oxa1 family membrane protein insertase [K03217]
